Organism: Amborella trichopoda
Source: MapMan bin assignment (PLAZA 5.0)

Genes assigned to this bin (1):
- ATR0829G080

MapMan bin: Cell cycle organisation > DNA replication > preinitiation > origin recognition complex > component ORC3
Identifier: 13.2.1.1.3
Parent bin: Cell cycle organisation > DNA replication > preinitiation > origin recognition complex
